LIN9
Organism: Homo sapiens

Predicted complexes listed under this subunit:
1. MYBL1, LIN52, LIN9, LIN37 [hu.MAP]
2. MYBL2, LIN52, LIN9, LIN54, LIN37 [hu.MAP2]
3. MYBL1, MYBL2, LIN52, LIN9, LIN54, LIN37, TESMIN [hu.MAP3]
4. MYBL1, MYBL2, LIN52, LIN9, LIN54, LIN37 [hu.MAP, hu.MAP2, hu.MAP3]